EMBL GEMs Corynebacterium pollutisoli VDS: Aromatic Acid Breakdown
Organism: Corynebacterium pollutisoli VDS
3 reactions and 3 genes.
The model file names no subsystems; reactions are grouped by the subsystem or pathway that their identifiers have in BiGG, VMH, KEGG or MetaCyc, so a group may be only a fragment of its pathway.

1. HPA permease (3HOXPACt2pp)
   H+ [periplasm] + 3 Hydroxyphenylacetic acid [periplasm] => H+ [cytosol] + 3 Hydroxyphenylacetic acid [cytosol]
   Genes: WP_085548302.1

2. HPA monooxygenase (3HPAOX), EC 1.14.14.9
   H+ + Nicotinamide adenine dinucleotide - reduced + O2 + 3 Hydroxyphenylacetic acid => H2O + Nicotinamide adenine dinucleotide + 3-4-Dihydroxyphenylacetate  (cytosol)
   Genes: WP_085549919.1 and WP_085549920.1

3. Phenylacetic acid transport via outer membrane porin (PACt1)
   Phenylacetic acid [extracellular space] <=> Phenylacetic acid [periplasm]

Genes: WP_085548302.1, WP_085549919.1, WP_085549920.1